Organism: Drosophila melanogaster

Inferred computationally, by protein orthology, from the curated human pathway; names of forms and residue numbers follow that pathway's proteins.

Steps in order:

Reaction 1: Activated FGFR4 binds PLCG1
Equation: sl(2-1290) + PIP3 + Activated FGFR4 -> activated FGFR4:PLCG1
Takes place in: plasma membrane
Where:
  PIP3 = 1-phosphatidyl-1D-myo-inositol 3,4,5-trisphosphate(7-)
  Activated FGFR4 = any of Activated FGFR4 homodimer, Activated FGFR4 bound to FGF19:BetaKlotho
  Activated FGFR4 homodimer = complex of 2 bnl(31-206), 2 Homologues of p-5Y-FGFR4, HS
  Homologues of p-5Y-FGFR4 = any of p-5Y-FGFR4 (htl), p-5Y-FGFR4 (btl)
  p-5Y-FGFR4 (htl): with O4'-phospho-L-tyrosine at 643, O4'-phospho-L-tyrosine at 642, O4'-phospho-L-tyrosine at 719, O4'-phospho-L-tyrosine at 754, O4'-phospho-L-tyrosine at 764
  p-5Y-FGFR4 (btl): with O4'-phospho-L-tyrosine at 643, O4'-phospho-L-tyrosine at 642, O4'-phospho-L-tyrosine at 719, O4'-phospho-L-tyrosine at 754, O4'-phospho-L-tyrosine at 764
  HS = heparan sulfate
  Activated FGFR4 bound to FGF19:BetaKlotho = complex of 2 KLB (CG9701), 2 Homologues of p-5Y-FGFR4, 2 bnl(25-216)
  activated FGFR4:PLCG1 = complex of sl(2-1290), PIP3, Activated FGFR4
PMID: 10652257, 9430633, 1656221, 16844695
Follows, from another pathway: Autocatalytic phosphorylation of FGFR4; Autocatalytic phosphorylation of BetaKlotho-bound FGFR4
Next: step 2

Reaction 2: Activated FGFR4 phosphorylates PLCG1
Equation: 4 ATP [cytosol] + activated FGFR4:PLCG1 [plasma membrane] -> activated FGFR4:p-4Y-PLCG1 [plasma membrane] + 4 ADP [cytosol]
Catalysed by: activated FGFR4:PLCG1 [plasma membrane], protein tyrosine kinase activity (EC 2.7.10.2)
Where:
  activated FGFR4:p-4Y-PLCG1 = complex of phospho-sl(2-1290) {O4'-phospho-L-tyrosine at 472, O4'-phospho-L-tyrosine at 771, O4'-phospho-L-tyrosine at 783, O4'-phospho-L-tyrosine at 1253}, Activated FGFR4
PMID: 10579907
Next: step 3

Reaction 3: p-4Y-PLCG1 dissociates from activated FGFR4
Equation: activated FGFR4:p-4Y-PLCG1 -> phospho-sl(2-1290) {O4'-phospho-L-tyrosine at 472, O4'-phospho-L-tyrosine at 771, O4'-phospho-L-tyrosine at 783, O4'-phospho-L-tyrosine at 1253} + Activated FGFR4
Takes place in: plasma membrane
PMID: 10579907

Participating genes (5): CG9701, bnl, btl, htl, sl

Pathway: Phospholipase C-mediated cascade; FGFR4
Reactome R-DME-5654228

Part of: Downstream signaling of activated FGFR4

PMID: 15863030, 1656221, 10579907